Organism: Sphingorhabdus SMR4y, genome GCF_002218195.1 (Alphaproteobacteria); 3 of 4 orthologous groups of one pathway present.

- ProB, Glutamate 5-kinase (COG0263; EC 2.7.2.11): SPHFLASMR4Y_RS08075 (WP_089133073.1, 388 aa), SPHFLASMR4Y_RS09095 (WP_260806924.1, 369 aa)
- ProA, Gamma-glutamyl phosphate reductase (COG0014; EC 1.2.1.41): SPHFLASMR4Y_RS12355 (WP_089133814.1, 417 aa)
- ProC, Pyrroline-5-carboxylate reductase (COG0345; EC 1.5.1.2): SPHFLASMR4Y_RS08080 (WP_260807127.1, 260 aa)
Not found in this genome: OCDMu (COG2423)

Pathway or system: Proline biosynthesis.
